Tryptophan Metabolism (SMP0644747, PW685092)

Organism: [Bacteroides] pectinophilus ATCC 43243
Category: Metabolite Pathway / Metabolic
Propagated by homology from SMP0000835

Description:
The biosynthesis of L-tryptophan begins with L-glutamine interacting with a chorismate through a anthranilate synthase which results in a L-glutamic acid, a pyruvic acid, a hydrogen ion and a 2-aminobenzoic acid. The aminobenzoic acid interacts with a phosphoribosyl pyrophosphate through an anthranilate synthase component II resulting in a pyrophosphate and a N-(5-phosphoribosyl)-anthranilate. The latter compound is then metabolized by an indole-3-glycerol phosphate synthase / phosphoribosylanthranilate isomerase resulting in a 1-(o-carboxyphenylamino)-1-deoxyribulose 5'-phosphate. This compound then interacts with a hydrogen ion through a indole-3-glycerol phosphate synthase / phosphoribosylanthranilate isomerase resulting in the release of carbon dioxide, a water molecule and a (1S,2R)-1-C-(indol-3-yl)glycerol 3-phosphate. The latter compound then interacts with a D-glyceraldehyde 3-phosphate and an Indole. The indole interacts with an L-serine through a tryptophan synthase, β subunit dimer resulting in a water molecule and an L-tryptophan. The metabolism of L-tryptophan starts with L-tryptophan being dehydrogenated by a tryptophanase / L-cysteine desulfhydrase resulting in the release of a hydrogen ion, an Indole and a 2-aminoacrylic acid. The latter compound is isomerized into a 2-iminopropanoate. This compound then interacts with a water molecule and a hydrogen ion spontaneously resulting in the release of an Ammonium and a pyruvic acid. The pyruvic acid then interacts with a coenzyme A through a NAD driven pyruvate dehydrogenase complex resulting in the release of a NADH, a carbon dioxide and an Acetyl-CoA

Compounds and other labels in the diagram:
(1S,2R)-1-C-(indol-3-yl)glycerol 3-phosphate; 1-(o-carboxyphenylamino)-1'-deoxyribulose 5'-phosphate; 2-Aminoacrylic acid; 2-Aminobenzoic acid; 2-iminopropanoate; Acetyl-CoA; Ammonium; Anthranilate phosphoribosyltransferase; Anthranilate synthase component 1; Chorismate; D-Glutamine; D-Glyceraldehyde 3-phosphate; Indole; L-Glutamic acid; L-Glutamine; L-Serine; L-Tryptophan;  N-(5-phosphoribosyl)-anthranilate; NAD; NADH; Phosphoribosyl pyrophosphate; Protein; Pyruvic acid

Reactions among these elements:
1. 2-Aminoacrylic acid => 2-iminopropanoate
2. 2-iminopropanoate + Water + Hydrogen Ion => Ammonium + Pyruvic acid
3. 2-Aminobenzoic acid + Phosphoribosyl pyrophosphate => Pyrophosphate +  N-(5-phosphoribosyl)-anthranilate; catalysed by Anthranilate phosphoribosyltransferase